# Galactose metabolism - Paenibacillus vortex
KEGG pathway pvo00052
Organism: Paenibacillus vortex (Prokaryotes > Bacteria > Bacilli > Paenibacillus)
Genes are placed on KEGG's reference pathway by orthology. The organism may not use every step.
Class: Metabolism > Carbohydrate metabolism

## Galactose degradation, Leloir pathway, galactose => alpha-D-glucose-1P (module M00632, complete in this genome)
Step 1: D-Galactose <=> alpha-D-Galactose (R10619, EC 5.1.3.3). Catalysed by aldose 1-epimerase: PVOR_23309, PVOR_26213, PVOR_29629.
Step 2: alpha-D-Galactose => alpha-D-Galactose 1-phosphate. ATP + alpha-D-Galactose <=> ADP + alpha-D-Galactose 1-phosphate (R01092, EC 2.7.1.6). Catalysed by galactokinase: PVOR_10234.
Step 3: alpha-D-Galactose 1-phosphate + UDP-glucose <=> UDP-alpha-D-galactose + D-Glucose 1-phosphate. UDP-glucose + alpha-D-Galactose 1-phosphate <=> D-Glucose 1-phosphate + UDP-alpha-D-galactose (R00955, EC 2.7.7.12). Catalysed by UDPglucose--hexose-1-phosphate uridylyltransferase: PVOR_10244.
Step 4: UDP-alpha-D-galactose <=> UDP-glucose. UDP-glucose <=> UDP-alpha-D-galactose (R00291, EC 5.1.3.2). Catalysed by UDP-glucose 4-epimerase: PVOR_10239, PVOR_15034.

## Further reactions
D-Tagatose 6-phosphate <=> D-Tagatose 1,6-bisphosphate. D-Tagatose 6-phosphate + ATP <=> D-Tagatose 1,6-bisphosphate + ADP (R03236, EC 2.7.1.11). Catalysed by 6-phosphofructokinase 1: PVOR_24779.
D-Tagatose 6-phosphate <=> D-Tagatose 1,6-bisphosphate. CTP + D-Tagatose 6-phosphate <=> CDP + D-Tagatose 1,6-bisphosphate (R03237, EC 2.7.1.11). Catalysed by 6-phosphofructokinase 1: PVOR_24779.
D-Tagatose 6-phosphate <=> D-Tagatose 1,6-bisphosphate. UTP + D-Tagatose 6-phosphate <=> UDP + D-Tagatose 1,6-bisphosphate (R03238, EC 2.7.1.11). Catalysed by 6-phosphofructokinase 1: PVOR_24779.
D-Tagatose 6-phosphate <=> D-Tagatose 1,6-bisphosphate. ITP + D-Tagatose 6-phosphate <=> IDP + D-Tagatose 1,6-bisphosphate (R03239, EC 2.7.1.11). Catalysed by 6-phosphofructokinase 1: PVOR_24779.
D-Galactose <=> D-Tagatose (R13545, EC 5.3.1.4). Catalysed by L-arabinose isomerase: PVOR_10349.
Lactose => alpha-D-Glucose + D-Galactose. Lactose + H2O <=> alpha-D-Glucose + D-Galactose (R01678, EC 3.2.1.23). Catalysed by beta-galactosidase: PVOR_06130.
alpha-D-Glucose <=> alpha-D-Glucose 6-phosphate. ATP + alpha-D-Glucose <=> ADP + alpha-D-Glucose 6-phosphate (R01786, EC 2.7.1.2). Catalysed by glucokinase: PVOR_03120, PVOR_09070, PVOR_21119.
Galactan => D-Galactose. Galactan + H2O <=> D-Galactose + Galactan (R01105, EC 3.2.1.23). Catalysed by beta-galactosidase: PVOR_06130; beta-galactosidase: PVOR_06465, PVOR_21339, PVOR_30293, PVOR_30328.
alpha-D-Galactosyl-(1->3)-1D-myo-inositol <=> D-Galactose + myo-Inositol. alpha-D-Galactosyl-(1->3)-1D-myo-inositol + H2O <=> myo-Inositol + D-Galactose (R01194, EC 3.2.1.22). Catalysed by alpha-galactosidase: PVOR_08855; alpha-galactosidase: PVOR_23949, PVOR_24024, PVOR_24029.
Raffinose => Sucrose. Raffinose + H2O <=> D-Galactose + Sucrose (R01103, EC 3.2.1.22). Catalysed by alpha-galactosidase: PVOR_08855; alpha-galactosidase: PVOR_23949, PVOR_24024, PVOR_24029.
Sucrose => D-Glucose + D-Fructose. Sucrose + H2O <=> D-Fructose + D-Glucose (R00801, EC 3.2.1.20, 3.2.1.26). Catalysed by alpha-glucosidase: PVOR_03365, PVOR_05703; beta-fructofuranosidase: PVOR_24399.
Raffinose => Melibiose. Raffinose + H2O <=> Melibiose + D-Fructose (R02410, EC 3.2.1.26). Catalysed by beta-fructofuranosidase: PVOR_24399.
Melibiose => D-Galactose + D-Glucose. Melibiose + H2O <=> D-Galactose + D-Glucose (R01101, EC 3.2.1.22). Catalysed by alpha-galactosidase: PVOR_08855; alpha-galactosidase: PVOR_23949, PVOR_24024, PVOR_24029.
Stachyose => D-Galactose + Raffinose. Stachyose + H2O <=> Raffinose + D-Galactose (R03634, EC 3.2.1.22). Catalysed by alpha-galactosidase: PVOR_08855; alpha-galactosidase: PVOR_23949, PVOR_24024, PVOR_24029.
Stachyose => D-Gal alpha 1->6D-Gal alpha 1->6D-Glucose. Stachyose + H2O <=> D-Gal alpha 1->6D-Gal alpha 1->6D-Glucose + D-Fructose (R03635, EC 3.2.1.26). Catalysed by beta-fructofuranosidase: PVOR_24399.
D-Gal alpha 1->6D-Gal alpha 1->6D-Glucose => Melibiose + D-Galactose. D-Gal alpha 1->6D-Gal alpha 1->6D-Glucose + H2O <=> D-Galactose + Melibiose (R05549, EC 3.2.1.22). Catalysed by alpha-galactosidase: PVOR_08855; alpha-galactosidase: PVOR_23949, PVOR_24024, PVOR_24029.
D-Glucose 1-phosphate <=> UDP-glucose. UTP + D-Glucose 1-phosphate <=> Diphosphate + UDP-glucose (R00289, EC 2.7.7.9). Catalysed by UTP--glucose-1-phosphate uridylyltransferase: PVOR_28879, PVOR_31519.
D-Glucose 1-phosphate <=> alpha-D-Glucose 6-phosphate (R00959, EC 5.4.2.2). Catalysed by phosphoglucomutase: PVOR_05218, PVOR_31919.
3-beta-D-Galactosyl-sn-glycerol <=> Glycerol + D-Galactose. 3-beta-D-Galactosyl-sn-glycerol + H2O <=> D-Galactose + Glycerol (R01104, EC 3.2.1.22). Catalysed by alpha-galactosidase: PVOR_08855; alpha-galactosidase: PVOR_23949, PVOR_24024, PVOR_24029.
Epimelibiose <=> D-Mannose + D-Galactose. Epimelibiose + H2O <=> D-Mannose + D-Galactose (R01329, EC 3.2.1.22). Catalysed by alpha-galactosidase: PVOR_08855; alpha-galactosidase: PVOR_23949, PVOR_24024, PVOR_24029.
Melibiitol <=> D-Sorbitol + D-Galactose. Melibiitol + H2O <=> D-Sorbitol + D-Galactose (R02926, EC 3.2.1.22). Catalysed by alpha-galactosidase: PVOR_08855; alpha-galactosidase: PVOR_23949, PVOR_24024, PVOR_24029.

## Modules complete in this genome
Galactose degradation, Leloir pathway, galactose => alpha-D-glucose-1P (M00632)
UDP-Gal biosynthesis, Gal => UDP-Gal (M00554)
